Clusters of the STRING functional association network
Organism: Escherichia coli CFT073
Each line gives the genes, then the name.

nanM1, c3635, c3636, nanT2, nanK2, nanA2 -> Mixed, incl. N-acetylneuraminate metabolic process, and Kelch repeat
nagD, nagC, nagA, nagB, c0754 -> N-acetylglucosamine metabolic process, and Haloacid dehalogenase-like hydrolase
ampD, ampE, ampG, ybjP, ybjQ, ybjR, nagZ, ldcA, ydhH, ucpA, yfeU, murP, c3084, yfhH, c4760, yjfG -> Mixed, incl. Peptidoglycan turnover, and N-acetylmuramoyl-L-alanine amidase domain
ampD, ampE, ampG, nagZ, ldcA, ydhH, ucpA, yfeU, murP, c4760, yjfG -> Mixed, incl. Peptidoglycan turnover, and N-acetylmuramoyl-L-alanine amidase domain
ampD, ampE, ampG, nagZ, ydhH -> Peptidoglycan turnover, and N-acetylmuramoyl-L-alanine amidase domain
lacA, lacY, lacZ, c0460, galM, galK, galT, galE, ydeM, ydeN, uidC, uidB, uidA, uidR, yphB, c3831, ebgR, ebgA, ebgC, ygjI, ygjJ, ygjK, yicI, yicJ, yicL, yidF, yidG, yidH, yidJ, yidK, aslB, aslA, yihW, yihV, yihU, yihT, c4828, c4829, c4830, c4831, yihX, rbn, yihZ, yiiD, melA, yjdL, cadB, cadC, yjeM, c5437 -> Mixed, incl. Galactose metabolism, and 6-sulfoquinovose(1-) catabolic process
priC, dnaG, dnaB, dnaC, dnaT -> Primosome
lacA, lacY, lacZ, c0460, galM, galK, galT, galE, ydeM, ydeN, uidC, uidB, uidA, uidR, yphB, c3831, ebgR, ebgA, ebgC, ygjI, ygjJ, ygjK, yicI, yicJ, yicL, yidF, yidG, yidH, yidJ, yidK, aslB, aslA, c4831, yihX, melA, yjdL, cadB, cadC, yjeM -> Mixed, incl. Galactose metabolism, and Anaerobic sulphatase maturase, radical SAM
lacA, lacY, lacZ, c0460, galM, galK, galT, galE, yphB, c3831, ebgR, ebgA, ebgC, ygjI, ygjJ, ygjK, c4831, yihX, melA, yjdL, cadB, cadC, yjeM -> Mixed, incl. Glycoside hydrolase-type carbohydrate-binding, and Galactose metabolic process
lacA, lacY, lacZ, c0460, galM, galK, galT, galE, yphB, ebgA, ebgC, c4831, yihX, melA -> Mixed, incl. Galactose metabolic process, and Galactosidase activity
yphB, ebgA, ebgC, c4831, yihX, melA -> Galactosidase activity, and Aldose 1-epimerase
c3831, ebgR, ygjI, ygjJ, ygjK -> Mixed, incl. Trehalase, and Helix_turn _helix lactose operon repressor
ydeM, ydeN, uidC, uidB, uidA, uidR, yidF, yidG, yidH, yidJ, yidK, aslB, aslA -> Mixed, incl. Anaerobic sulphatase maturase, radical SAM, and Sulfatase, conserved site
yidF, yidG, yidH, yidJ, yidK -> Domain of unknown function DUF202, and Anaerobic sulphatase maturase, radical SAM
yihW, yihV, yihU, yihT, c4828, c4829, c4830, rbn, yihZ, yiiD, c5437 -> Mixed, incl. 6-sulfoquinovose(1-) catabolic process, and Virulence factor BrkB
c4829, c4830, rbn, yihZ, yiiD -> Mixed, incl. Virulence factor BrkB, and D-amino acid catabolic process
araD, araA, araB, ydcZ, c1874, araH, araG, araF, rbsK-3, c2493, c2494, c2495, mglC, mglA, mglB, yfcB, yphC, yphD, yphE, yphF, araE, c4013, c4014, c4015, c4016, c4017, c4019, c4021, yhdT, panF, prmA, xylB, xylA, xylF, xylG, xylH, xylR, c4481, rbsD, rbsA, rbsC, rbsB, yjcP, yjcQ, yjcR, ytcA, yjcS, yjcT, yjcU, yjcV, yjcW, yjcX, rpiR, ytfQ, ytfR, ytfT, yjfF -> Mixed, incl. ABC transporter, permease, and Periplasmic binding protein
araD, araA, araB, araH, araG, araF, mglC, mglA, mglB, yphC, yphD, yphE, yphF, araE, c4015, c4016, c4017, xylB, xylA, xylF, xylG, xylH, xylR, c4481, rbsD, rbsA, rbsC, rbsB, yjcP, yjcQ, yjcR, ytcA, yjcS, yjcT, yjcU, yjcV, yjcW, yjcX, rpiR, ytfQ, ytfR, ytfT, yjfF -> Mixed, incl. ABC transporter, permease, and Periplasmic binding protein
araH, araG, araF, mglC, mglA, mglB, yphC, yphD, yphE, yphF, c4015, c4016, c4017, rbsD, rbsA, rbsC, rbsB, yjcP, yjcQ, yjcR, ytcA, yjcS, yjcT, yjcU, yjcV, yjcW, yjcX, rpiR, ytfQ, ytfR, ytfT, yjfF -> Mixed, incl. ABC transporter, permease, and Periplasmic binding protein
araH, araG, araF, mglC, mglA, mglB, yphC, yphD, yphE, yphF, c4015, c4016, c4017, rbsD, rbsA, rbsC, rbsB, ytfQ, ytfR, ytfT, yjfF -> Mixed, incl. ABC transporter, permease, and Periplasmic binding protein
mglC, mglA, mglB, c4015, c4016, c4017, rbsD, rbsA, rbsC, rbsB, ytfQ, ytfR, ytfT, yjfF -> ABC transporter, permease, and Periplasmic binding protein
c4015, c4016, c4017, rbsD, rbsA, rbsC, rbsB -> Mixed, incl. Periplasmic binding protein, and RbsD-like superfamily
c2944, lig, yicF, c4472, spoU, recG -> Mixed, incl. Ligase N family, and ATP-dependent DNA helicase RecG/Transcription-repair-coupling factor
yjcP, yjcQ, yjcR, ytcA, yjcS, yjcT, yjcU, yjcV, yjcW, yjcX, rpiR -> Mixed, incl. Allose catabolic process, and Antibiotic resistance
yjcT, yjcU, yjcV, yjcW, yjcX -> Allose catabolic process, and Periplasmic binding protein
xylB, xylA, xylF, xylG, xylH, xylR, c4481 -> Mixed, incl. Xylose metabolism, and D-xylose transmembrane transport
ydcZ, c1874, rbsK-3, c2493, c2494, c2495, yfcB, c4013, c4014, c4019, c4021, yhdT, panF, prmA -> Mixed, incl. Putative inner membrane exporter, YdcZ, and Protein alkylation
yfcB, c4013, c4014, c4019, c4021, yhdT, panF, prmA -> Mixed, incl. Protein alkylation, and pfkB family carbohydrate kinase
ydcZ, rbsK-3, c2493, c2494, c2495 -> Putative inner membrane exporter, YdcZ, and Phosphotriesterase
ydfH, c1968, ydfJ, rspB, rspA, ynfA, ynfB, speG, c2236, yebQ, yfaU, yfaV, yfaW, yfaX, ygcX, ygcY, c3353, c3354, c3355, kduD, kduI, uxaA, uxaC, exuT, exuR, yhaD, yhaE, yhaF, yhaU, yhaG, kdgK, dgoT, dgoK, c4616, c4617, c4618, yieO, yieP, kdgT, c4920, yjiZ, c5298, c5299, c5302, c5303, c5304, uxuA, uxuB, uxuR -> Mixed, incl. Pentose and glucuronate interconversions, and Major facilitator superfamily
ydfH, c1968, ydfJ, rspB, rspA, ynfA, ynfB, speG, c2236, yebQ, kduD, kduI, uxaA, uxaC, exuT, exuR, kdgK, dgoT, dgoK, c4616, c4617, c4618, yieO, yieP, kdgT, c4920, yjiZ, uxuA, uxuB, uxuR -> Mixed, incl. Pentose and glucuronate interconversions, and GntR, C-terminal
ydfH, c1968, ydfJ, rspB, rspA, ynfA, ynfB, speG, c2236, yebQ, kduD, kduI, uxaA, uxaC, exuT, exuR, kdgK, yieO, yieP, kdgT, c4920, uxuA, uxuB, uxuR -> Mixed, incl. Pentose and glucuronate interconversions, and This entry represents the C-terminal ligand binding domain of many members of the GntR family. This domain probably binds to a range of effector molecules that regulate the transcription of genes through the action of the N-terminal DNA-binding ...
c1968, ydfJ, rspB, rspA, ynfA, ynfB, speG, kduD, kduI, uxaA, uxaC, exuT, exuR, kdgK, kdgT, c4920, uxuA, uxuB -> Mixed, incl. Pentose and glucuronate interconversions, and Mannitol dehydrogenase
kduD, kduI, uxaA, uxaC, exuT, exuR, kdgK, kdgT, c4920, uxuA, uxuB -> Uronic acid metabolic process, and Pentose and glucuronate interconversions
uxaA, uxaC, kdgK, uxuA, uxuB -> Uronic acid metabolic process, and UxaA/GarD, SAF domain
yfcM, c5229, yjeJ, yjeK, efp, yjeA -> Mixed, incl. Elongation factor P, C-terminal, and tRNA synthetases class II (D, K and N)
c1968, ydfJ, rspB, rspA, ynfA, ynfB, speG -> Mixed, incl. D-mannonate dehydratase-like, and Mannitol dehydrogenase
ydfH, c2236, yebQ, yieO, yieP, uxuR -> This entry represents the C-terminal ligand binding domain of many members of the GntR family. This domain probably binds to a range of effector molecules that regulate the transcription of genes through the action of the N-terminal DNA-binding ..., and Drug resistance transporter EmrB-like
dgoT, dgoK, c4616, c4617, c4618 -> Mixed, incl. Galactonate metabolic process, and GntR, C-terminal
yfaU, yfaV, yfaW, yfaX, ygcX, ygcY, c3353, c3354, c3355, yhaD, yhaE, yhaF, yhaU, yhaG, c5298, c5299, c5302, c5303, c5304 -> Mixed, incl. Galactarate metabolic process, and Enolase C-terminal domain-like
